Sulfur relay system - Amycolatopsis methanolica
KEGG pathway amq04122
Organism: Amycolatopsis methanolica (Prokaryotes > Bacteria > Actinomycetota > Amycolatopsis)
Projected from a reference pathway through KEGG orthologs, so not all of it need apply to this organism.
Class: Genetic Information Processing > Folding, sorting and degradation

Ubiquitin and ubiquitin-like proteins (Ubls) are signalling messengers that control many cellular functions, such as cell proliferation, apoptosis, and DNA repair. It is suggested that Ub-protein modification evolved from prokaryotic sulfurtransfer systems. Molybdenum cofactor (Moco) and thiamin are sulfur-containing cofactors whose biosynthesis includes a key sulfur transfer step that uses unique sulfur carrier proteins, MoaD and ThiS. Ubiquitin, MoaD, and ThiS are all structurally related proteins whose C-termini are activated through adenylation by homologous E1-like enzymes. s2T biosynthesis may share similar chemistry with Moco and thiamin synthesis. In Saccharomyces cerevisiae, Urm1 and Uba4 function as part of a ubl protein conjugation system, though they have sequence homology to bacterial sulfur-transfer enzymes and the ability to function in sulfur transfer.

## Interactions and regulation (reference wiring, genes placed by orthology)
  iscS activates sseA/AMETH_0271 [TST].
  moaD2/AMETH_1415 [moaD]/AMETH_4234 [moaD] binds moeZ.
  iscS activates moeZ.

## Genes
  iscS (AMETH_1466): cysteine desulfurase [K04487; EC 2.8.1.7]
  AMETH_0271: thiosulfate sulfurtransferase [K01011; EC 2.8.1.1, 2.8.1.2]
  sseA (AMETH_6916): Thiosulfate sulfurtransferase [K01011; EC 2.8.1.1, 2.8.1.2]
  trmU (AMETH_1467): tRNA-specific 2-thiouridylase MnmA [K00566; EC 2.8.1.13]
  moaA (AMETH_1114): molybdenum cofactor biosynthesis protein A [K03639; EC 4.1.99.22]
  moaA (AMETH_6391): molybdenum cofactor biosynthesis protein A [K03639; EC 4.1.99.22]
  AMETH_1415: thiamine S [K03636]
  moaD2 (AMETH_6392): thiamine S protein [K03636]
  AMETH_4234: hypothetical protein [K03636]
  moeZ (AMETH_1007): molybdopterin biosynthesis-like protein MoeZ [K21147; EC 2.7.7.80, 2.7.7.-, 2.8.1.11, 2.8.1.-]
  moaC (AMETH_6395): molybdenum cofactor biosynthesis protein [K03637; EC 4.6.1.17]
  thiS (AMETH_6450): sulfur carrier protein ThiS [K03154]
  cysK (AMETH_1416): cysteine synthase B [K21148; EC 2.5.1.113]
  AMETH_1414: Mov34/MPN/PAD-1 family protein [K21140; EC 3.13.1.6]
